A KEGG organism pathway
Organism: Meiothermus ruber DSM 1279 (Prokaryotes > Bacteria > Deinococcota > Meiothermus)
Genes are placed on KEGG's reference pathway by orthology. The organism may not use every step.

Interactions and regulation (reference wiring, genes placed by orthology):
Orthophosphate is linked to the complex of Mrub_2521 [pstB] + Mrub_2520 [pstA] + Mrub_2519 [pstC] + Mrub_2518 [pstS] (relation type not given).
Orthophosphoric monoester is linked to the complex of Mrub_2203 [phnC] + Mrub_2202 [phnE] + Mrub_2204 [phnD] (relation type not given).
Sodium cation is linked to the complex of Mrub_1791 [natA] + Mrub_1790 [natB] (relation type not given).
Spermidine/Putrescine is linked to the complex of Mrub_1930 [potA]/Mrub_2917 [potA] + Mrub_2918 [potB]/Mrub_1929 [potB] + Mrub_2919 [potC]/Mrub_1928 [potC] + Mrub_2920 [potD]/Mrub_1927 [potD] (relation type not given).
Thiamine is linked to the complex of Mrub_0456 [thiP] + Mrub_0455 [thiB] (relation type not given).
Fe3+ is linked to the complex of Mrub_2272 [afuC]/Mrub_1199 [afuC] + Mrub_1200 [afuB]/Mrub_2271 [afuB] + Mrub_2015 [afuA]/Mrub_1201 [afuA] (relation type not given).
Molybdate is linked to the complex of Mrub_1921 [modC] + Mrub_1922 [modB] + Mrub_1923 [modA] (relation type not given).
Lipoprotein is linked to the complex of Mrub_2130 [lolD] + Mrub_2783 [lolC_E_F]/Mrub_2901 [lolC_E_F] (relation type not given).
Lipopolysaccharide is linked to the complex of Mrub_2580 [lptB] + Mrub_2209 [lptG]/Mrub_2344 [lptG] + Mrub_2345 [lptF] (relation type not given).
Heme is linked to the complex of Mrub_0680 [ccmA] + Mrub_0836 [ccmB] + Mrub_0837 [ccmC] (relation type not given).
Maltose/Maltodextrin is linked to Mrub_2366 [msmX] (relation type not given).
Betaine/Choline/L-Proline is linked to the complex of Mrub_1283 [proV] + Mrub_1284 [proW] + Mrub_1285 [proX] (relation type not given).
Galactose oligosaccharide/Cyclomaltodextrin/Maltodextrin is linked to the complex of Mrub_2366 [msmX] + Mrub_1113 [ganQ] + Mrub_1112 [ganP] + Mrub_1118 [cycB] (relation type not given).
L-Valine/L-Leucine/L-Isoleucine is linked to the complex of Mrub_2124 [livF] group (Mrub_2124 [livF], Mrub_0140 [livF], Mrub_1679 [livF], Mrub_1325 [livF], Mrub_2377 [livF], Mrub_2540 [livF], Mrub_2654 [livF]) + Mrub_1326 [livG] group (Mrub_1326 [livG], Mrub_2539 [livG], Mrub_1678 [livG], Mrub_0135 [livG], Mrub_2123 [livG], Mrub_2376 [livG], Mrub_2653 [livG], Mrub_2686 [livG]) + Mrub_2122 [livM] group (Mrub_2122 [livM], Mrub_0138 [livM], Mrub_1677 [livM], Mrub_2374 [livM], Mrub_2652 [livM], Mrub_2687 [livM]) + Mrub_1327 [livH] group (Mrub_1327 [livH], Mrub_1676 [livH], Mrub_0137 [livH], Mrub_2121 [livH], Mrub_2378 [livH], Mrub_2538 [livH], Mrub_2651 [livH], Mrub_2688 [livH]) + Mrub_1328 [livK] group (Mrub_1328 [livK], Mrub_1675 [livK], Mrub_2120 [livK], Mrub_2379 [livK], Mrub_2537 [livK], Mrub_2649 [livK], Mrub_2689 [livK], Mrub_0139 [livK]) (relation type not given).
Melibiose/Raffinose/Isomaltotriose is linked to Mrub_2366 [msmX] (relation type not given).
Lactose/L-Arabinose is linked to the complex of Mrub_2810 [lacG] + Mrub_2809 [lacF] + Mrub_2808 [lacE] (relation type not given).
Mannitol/D-Sorbitol is linked to the complex of Mrub_2366 [msmX] + Mrub_2060 [smoG] + Mrub_2059 [smoF] + Mrub_2058 [smoE] (relation type not given).
Sucrose/Maltose/alpha,alpha-Trehalose is linked to Mrub_2366 [msmX] (relation type not given).
Aldotetraouronic acid is linked to the complex of Mrub_0280 [lplC] + Mrub_0281 [lplB] + Mrub_0279 [lplA] (relation type not given).
alpha,alpha-Trehalose/Maltose is linked to the complex of Mrub_2088 [thuG]/Mrub_2457 [thuG] + Mrub_2089 [thuF]/Mrub_2458 [thuF] + Mrub_2090 [thuE]/Mrub_2459 [thuE] (relation type not given).
Glutathione is linked to Mrub_2425 [gsiA] (relation type not given).
Cellobiose is linked to the complex of Mrub_2366 [msmX] + Mrub_0286 [cebG] + Mrub_0285 [cebF] + Mrub_0284 [cebE] (relation type not given).
alpha-1,5-L-Arabinobiose/alpha-1,5-L-Arabinotriose/alpha-1,5-L-Arabinotetraose is linked to Mrub_2366 [msmX] (relation type not given).
Chitobiose is linked to Mrub_2366 [msmX] (relation type not given).
Fe(III)dicitrate is linked to the complex of Mrub_2416 [fecB] + Mrub_2415 [fecC] + Mrub_2417 [fecE] + Mrub_2418 [fecD] (relation type not given).
Fe(III)hydroxamate is linked to Mrub_2421 [fhuD] (relation type not given).
D-Glucose/D-Mannose is linked to the complex of Mrub_2366 [msmX] + Mrub_0166 [gtsC] + Mrub_0167 [gtsB] + Mrub_0168 [gtsA] (relation type not given).
Adenosine/Inosine/Uridine is linked to the complex of Mrub_1669 [bmpA]/Mrub_1460 [bmpA]/Mrub_2234 [bmpA] + Mrub_1650 [nupC]/Mrub_1459 [nupC] + Mrub_1457 [nupA]/Mrub_1668 [nupA] + Mrub_1651 [nupB]/Mrub_1458 [nupB] (relation type not given).
Zinc cation is linked to the complex of Mrub_1596 [znuC] + Mrub_1595 [znuB] + Mrub_2836 [znuA]/Mrub_1470 [znuA] (relation type not given).
Zinc cation/Manganese/Fe2+ is linked to the complex of Mrub_0624 [troB] + Mrub_0622 [troD] + Mrub_0623 [troC] + Mrub_0625 [troA] (relation type not given).
D-Xylose is linked to the complex of Mrub_1753 [xylG] + Mrub_1752 [xylH] + Mrub_1751 [xylF] (relation type not given).
AI-2/D-Ribose/D-Xylose is linked to the complex of Mrub_1274 [rbsA] + Mrub_1273 [rbsC] + Mrub_1272 [rbsB] (relation type not given).
Biotin is linked to Mrub_2445 [bioY] (relation type not given).
D-Fructose is linked to the complex of Mrub_2514 [frcA] + Mrub_2513 [frcC] + Mrub_2512 [frcB] (relation type not given).
Biotin is linked to Mrub_2445 [bioY] (relation type not given).
sn-Glycerol 3-phosphate is linked to the complex of Mrub_0321 [ugpE] + Mrub_0320 [ugpA] + Mrub_0322 [ugpB]/Mrub_0791 [ugpB]/Mrub_2730 [ugpB] (relation type not given).

Genes:
Mrub_1923: molybdenum ABC transporter, periplasmic molybdate-binding protein [K02020]
Mrub_1922: molybdate ABC transporter, inner membrane subunit [K02018]
Mrub_1921: ABC transporter related protein [K02017; EC 7.3.2.5]
Mrub_2015: extracellular solute-binding protein family 1 [K02012]
Mrub_1201: extracellular solute-binding protein family 1 [K02012]
Mrub_1200: binding-protein-dependent transport systems inner membrane component [K02011]
Mrub_2271: binding-protein-dependent transport systems inner membrane component [K02011]
Mrub_2272: ABC transporter related protein [K02010; EC 7.2.2.7]
Mrub_1199: ABC transporter related protein [K02010; EC 7.2.2.7]
Mrub_0455: ABC transporter, periplasmic binding protein, thiB subfamily [K02064]
Mrub_0456: binding-protein-dependent transport systems inner membrane component [K02063]
Mrub_2920: extracellular solute-binding protein family 1 [K11069]
Mrub_1927: extracellular solute-binding protein family 1 [K11069]
Mrub_2919: binding-protein-dependent transport systems inner membrane component [K11070]
Mrub_1928: binding-protein-dependent transport systems inner membrane component [K11070]
Mrub_2918: binding-protein-dependent transport systems inner membrane component [K11071]
Mrub_1929: binding-protein-dependent transport systems inner membrane component [K11071]
Mrub_1930: spermidine/putrescine ABC transporter ATPase subunit [K11072; EC 7.6.2.11]
Mrub_2917: ABC transporter related protein [K11072; EC 7.6.2.11]
Mrub_1285: Substrate-binding region of ABC-type glycine betaine transport system [K02002]
Mrub_1284: binding-protein-dependent transport systems inner membrane component [K02001]
Mrub_1283: glycine betaine/L-proline ABC transporter, ATPase subunit [K02000; EC 7.6.2.9]
Mrub_2366: ABC transporter related protein [K10112; EC 7.5.2.-]
Mrub_1118: extracellular solute-binding protein family 1 [K15770]
Mrub_1112: binding-protein-dependent transport systems inner membrane component [K15771]
Mrub_1113: binding-protein-dependent transport systems inner membrane component [K15772]
Mrub_2808: extracellular solute-binding protein family 1 [K10188]
Mrub_2809: binding-protein-dependent transport systems inner membrane component [K10189]
Mrub_2810: binding-protein-dependent transport systems inner membrane component [K10190]
Mrub_2058: extracellular solute-binding protein family 1 [K10227]
Mrub_2059: binding-protein-dependent transport systems inner membrane component [K10228]
Mrub_2060: binding-protein-dependent transport systems inner membrane component [K10229]
Mrub_0279: extracellular solute-binding protein family 1 [K17318]
Mrub_0281: binding-protein-dependent transport systems inner membrane component [K17319]
Mrub_0280: binding-protein-dependent transport systems inner membrane component [K17320]
Mrub_2090: extracellular solute-binding protein family 1 [K10236]
Mrub_2459: extracellular solute-binding protein family 1 [K10236]
Mrub_2089: binding-protein-dependent transport systems inner membrane component [K10237]
Mrub_2458: binding-protein-dependent transport systems inner membrane component [K10237]
Mrub_2088: binding-protein-dependent transport systems inner membrane component [K10238]
Mrub_2457: binding-protein-dependent transport systems inner membrane component [K10238]
Mrub_0284: extracellular solute-binding protein family 1 [K10240]
Mrub_0285: binding-protein-dependent transport systems inner membrane component [K10241]
Mrub_0286: binding-protein-dependent transport systems inner membrane component [K10242]
Mrub_1669: basic membrane lipoprotein [K07335]
Mrub_1460: basic membrane lipoprotein [K07335]
Mrub_2234: basic membrane lipoprotein [K07335]
Mrub_1651: inner-membrane translocator [K23535]
Mrub_1458: inner-membrane translocator [K23535]
Mrub_1650: inner-membrane translocator [K23536]
Mrub_1459: inner-membrane translocator [K23536]
Mrub_1457: ABC transporter related protein [K23537]
Mrub_1668: ABC transporter related protein [K23537]
Mrub_0168: extracellular solute-binding protein family 1 [K17315]
Mrub_0167: binding-protein-dependent transport systems inner membrane component [K17316]
Mrub_0166: binding-protein-dependent transport systems inner membrane component [K17317]
Mrub_1272: periplasmic binding protein/LacI transcriptional regulator [K10439]
Mrub_1273: inner-membrane translocator [K10440]
Mrub_1274: ABC transporter related protein [K10441; EC 7.5.2.7]
Mrub_1751: D-xylose ABC transporter, periplasmic substrate-binding protein [K10543]
Mrub_1752: inner-membrane translocator [K10544]
Mrub_1753: ABC transporter related protein [K10545; EC 7.5.2.10]
Mrub_2512: periplasmic binding protein/LacI transcriptional regulator [K10552]
Mrub_2513: inner-membrane translocator [K10553]
Mrub_2514: ABC transporter related protein [K10554]
Mrub_0322: extracellular solute-binding protein family 1 [K05813]
Mrub_0791: extracellular solute-binding protein family 1 [K05813]
Mrub_2730: extracellular solute-binding protein family 1 [K05813]
Mrub_0320: binding-protein-dependent transport systems inner membrane component [K05814]
Mrub_0321: putative transcriptional regulator, TetR family [K05815]
Mrub_2518: phosphate ABC transporter, periplasmic phosphate-binding protein [K02040]
Mrub_2519: phosphate ABC transporter, inner membrane subunit PstC [K02037]
Mrub_2520: phosphate ABC transporter, inner membrane subunit PstA [K02038]
Mrub_2521: phosphate ABC transporter, ATPase subunit [K02036; EC 7.3.2.1]
Mrub_2204: phosphonate ABC transporter, periplasmic phosphonate-binding protein [K02044]
Mrub_2202: phosphonate ABC transporter, inner membrane subunit [K02042]
Mrub_2203: phosphonate ABC transporter, ATPase subunit [K02041; EC 7.3.2.2]
Mrub_1328: Extracellular ligand-binding receptor [K01999]
Mrub_1675: Extracellular ligand-binding receptor [K01999]
Mrub_2120: Extracellular ligand-binding receptor [K01999]
Mrub_2379: Extracellular ligand-binding receptor [K01999]
Mrub_2537: conserved hypothetical protein [K01999]
Mrub_2649: Extracellular ligand-binding receptor [K01999]
Mrub_2689: Extracellular ligand-binding receptor [K01999]
Mrub_0139: ABC-type branched-chain amino acid transport systems periplasmic component [K01999]
Mrub_1327: inner-membrane translocator [K01997]
Mrub_1676: inner-membrane translocator [K01997]
Mrub_0137: inner-membrane translocator [K01997]
Mrub_2121: inner-membrane translocator [K01997]
Mrub_2378: inner-membrane translocator [K01997]
Mrub_2538: inner-membrane translocator [K01997]
Mrub_2651: inner-membrane translocator [K01997]
Mrub_2688: inner-membrane translocator [K01997]
Mrub_1326: ABC transporter related protein [K01995]
Mrub_2539: ABC transporter related protein [K01995]
Mrub_2122: inner-membrane translocator [K01998]
Mrub_0138: inner-membrane translocator [K01998]
Mrub_1677: inner-membrane translocator [K01998]
Mrub_2374: inner-membrane translocator [K01998]
Mrub_2652: inner-membrane translocator [K01998]
Mrub_2687: inner-membrane translocator [K01998]
Mrub_1678: ABC transporter related protein [K01995]
Mrub_0135: ABC transporter related protein [K01995]
Mrub_2123: ABC transporter related protein [K01995]
Mrub_2376: ABC transporter related protein [K01995]
Mrub_2653: ABC transporter related protein [K01995]
Mrub_2686: ABC transporter related protein [K01995]
Mrub_2124: ABC transporter related protein [K01996]
Mrub_0140: ABC transporter related protein [K01996]
Mrub_1679: ABC transporter related protein [K01996]
Mrub_1325: ABC transporter related protein [K01996]
Mrub_2377: ABC transporter related protein [K01996]
Mrub_2540: ABC transporter related protein [K01996]
Mrub_2654: ABC transporter related protein [K01996]
Mrub_2425: ABC transporter related protein [K13892]
Mrub_2416: periplasmic binding protein [K23181]
Mrub_2418: transport system permease protein [K23182]
Mrub_2415: transport system permease protein [K23183]
Mrub_2417: ABC transporter related protein [K23184; EC 7.2.2.18]
Mrub_2421: periplasmic binding protein [K23227]
Mrub_2836: periplasmic solute binding protein [K09815]
Mrub_1470: periplasmic solute binding protein [K09815]
Mrub_1595: ABC-3 protein [K09816]
Mrub_1596: ABC transporter related protein [K09817; EC 7.2.2.20]
Mrub_0625: periplasmic solute binding protein [K11707]
Mrub_0623: ABC-3 protein [K11708]
Mrub_0622: ABC-3 protein [K11709]
Mrub_0624: ABC transporter related protein [K11710; EC 7.2.2.5]
Mrub_2445: BioY protein [K03523]
Mrub_1790: putative sodium ABC transporter, permease protein [K09696]
Mrub_1791: ABC transporter related protein [K09697; EC 7.2.2.4]
Mrub_2783: protein of unknown function DUF214 [K09808]
Mrub_2901: protein of unknown function DUF214 [K09808]
Mrub_2130: ABC transporter related protein [K09810; EC 7.6.2.-]
Mrub_0837: cytochrome c assembly protein [K02195]
Mrub_0836: cytochrome c-type biogenesis protein CcmB [K02194]
Mrub_0680: heme exporter protein CcmA [K02193; EC 7.6.2.5]
Mrub_2345: permease YjgP/YjgQ family protein [K07091]
Mrub_2209: permease YjgP/YjgQ family protein [K11720]
Mrub_2344: permease YjgP/YjgQ family protein [K11720]
Mrub_2580: ABC transporter related protein [K06861; EC 7.5.2.5]
Mrub_0448: cell division protein FtsX [K09811]
Mrub_0409: cell division ATP-binding protein FtsE [K09812]
Mrub_0802: ABC transporter related protein [K18889]
Mrub_0801: ABC transporter related protein [K18890]

Name of this pathway: ABC transporters - Meiothermus ruber DSM 1279
KEGG pathway mrb02010
Class: Environmental Information Processing > Membrane transport
